1,6-anhydro-N-acetylmuramate degradation in Nonomuraea zeae

Class: Amino-sugar metabolism. Proteins placed by automatic annotation (unreviewed entries).

Member: anhydro-N-acetylmuramic acid kinase (EC 2.7.1.170). Genes: anmK (ETD85_20690, A0A5S4GJL9)
  1,6-anhydro-N-acetyl-beta-muramate + ATP + H2O = N-acetyl-D-muramate 6-phosphate + ADP + H(+) [RHEA:24952]
